GDP-L-fucose biosynthesis via de novo pathway in Microbacterium trichothecenolyticum

Class: Nucleotide-sugar biosynthesis. Proteins placed by automatic annotation (unreviewed entries).

Sub-pathway: GDP-L-fucose from GDP-alpha-D-mannose
Step 2 of 2: GDP-L-fucose synthase (EC 1.1.1.271). Genes: fcl (RS82_03153, A0A0M2H9D5)
  GDP-beta-L-fucose + NADP(+) = GDP-4-dehydro-alpha-D-rhamnose + NADPH + H(+) [RHEA:18885]
